Organism: Aspergillus fumigatus Af293. Proteins placed by automatic annotation (unreviewed entries).

Other members. Genes: AFUA_3G02640 (Q4WFC9)

Pathway: ergot alkaloid biosynthesis (alkaloid biosynthesis) in Aspergillus fumigatus Af293.
